XMP biosynthesis via de novo pathway in Streptomyces zinciresistens K42

Class: Purine metabolism. Proteins placed by automatic annotation (unreviewed entries).

Sub-pathway: XMP from IMP
Step 1 of 1: IMP dehydrogenase (EC 1.1.1.205). Genes: guaB (SZN_26836, G2GIM7)
  IMP + NAD(+) + H2O = XMP + NADH + H(+) [RHEA:11708]
